A KEGG organism pathway
Organism: Bdellovibrio bacteriopascens (Prokaryotes > Bacteria > Bdellovibrionota > Bdellovibrio)
Derived from the reference map by orthology, which does not show that the pathway is active here.
Only part of this genome's gene assignments is listed here.

[Genes]
ffs (QJS83_02040): signal recognition particle 4.5S RNA [K01983]

This pathway is Protein export - Bdellovibrio bacteriopascens.
KEGG pathway bdv03060
Class: Genetic Information Processing > Folding, sorting and degradation
